L-lysine biosynthesis via DAP pathway in Sporolactobacillus shoreae

Class: Amino-acid biosynthesis. Proteins placed by automatic annotation (unreviewed entries).

Sub-pathway: (S)-tetrahydrodipicolinate from L-aspartate
Step 1 of 4: aspartate kinase (EC 2.7.2.4). Genes: E4665_03490 (A0A4Z0GQ63), E4665_06420 (A0A4Z0GRW1), dapG (E4665_01255, A0A4Z0GVK3)
  L-aspartate + ATP = 4-phospho-L-aspartate + ADP [RHEA:23776]
Step 2 of 4: aspartate-semialdehyde dehydrogenase (EC 1.2.1.11). Genes: asd (E4665_01250, A0A4Z0GTM3)
  L-aspartate 4-semialdehyde + phosphate + NADP(+) = 4-phospho-L-aspartate + NADPH + H(+) [RHEA:24284]
Step 3 of 4: 4-hydroxy-tetrahydrodipicolinate synthase (EC 4.3.3.7). Genes: dapA (E4665_01260, A0A4Z0GSI7)
  L-aspartate 4-semialdehyde + pyruvate = (2S,4S)-4-hydroxy-2,3,4,5-tetrahydrodipicolinate + H2O + H(+) [RHEA:34171]
Step 4 of 4: 4-hydroxy-tetrahydrodipicolinate reductase (EC 1.17.1.8). Genes: dapB (E4665_13390, A0A4Z0GMN9)
  (S)-2,3,4,5-tetrahydrodipicolinate + NADP(+) + H2O = (2S,4S)-4-hydroxy-2,3,4,5-tetrahydrodipicolinate + NADPH + H(+) [RHEA:35331]
  (S)-2,3,4,5-tetrahydrodipicolinate + NAD(+) + H2O = (2S,4S)-4-hydroxy-2,3,4,5-tetrahydrodipicolinate + NADH + H(+) [RHEA:35323]

Sub-pathway: LL-2,6-diaminopimelate from (S)-tetrahydrodipicolinate (acetylase route)
Step 1 of 3: tetrahydrodipicolinate N-acetyltransferase (EC 2.3.1.89). Genes: dapD (E4665_00330, A0A4Z0GSD7)
  (S)-2,3,4,5-tetrahydrodipicolinate + acetyl-CoA + H2O = L-2-acetamido-6-oxoheptanedioate + CoA [RHEA:13085]

Sub-pathway: DL-2,6-diaminopimelate from LL-2,6-diaminopimelate
Step 1 of 1: diaminopimelate epimerase (EC 5.1.1.7). Genes: dapF (E4665_12760, A0A4Z0GM38)
  (2S,6S)-2,6-diaminopimelate = meso-2,6-diaminopimelate [RHEA:15393]

Sub-pathway: L-lysine from DL-2,6-diaminopimelate
Step 1 of 1: diaminopimelate decarboxylase (EC 4.1.1.20). Genes: lysA (E4665_09425, A0A4Z0GQ23)
  meso-2,6-diaminopimelate + H(+) = L-lysine + CO2 [RHEA:15101]
